Organism: Phaeobacter italicus. Proteins placed by automatic annotation (unreviewed entries).

Sub-pathway: pyridoxal 5'-phosphate from pyridoxine 5'-phosphate
Step 1 of 1: pyridoxal 5'-phosphate synthase (EC 1.4.3.5). Genes: pdxH (NIT7321_00233, A0A0H5CX99)
  pyridoxine 5'-phosphate + O2 = pyridoxal 5'-phosphate + H2O2 [RHEA:15149]
  pyridoxamine 5'-phosphate + O2 + H2O = pyridoxal 5'-phosphate + H2O2 + NH4(+) [RHEA:15817]

Pathway: pyridoxal 5'-phosphate salvage (cofactor metabolism) in Phaeobacter italicus.
